Lipoic acid metabolism - Salinivibrio kushneri
KEGG pathway sks00785
Organism: Salinivibrio kushneri (Prokaryotes > Bacteria > other Gammaproteobacteria > Salinivibrio)
The steps and any description are KEGG's general ones. This genome's genes are matched to them by orthology.
Class: Metabolism > Metabolism of cofactors and vitamins

Pyruvate oxidation, pyruvate => acetyl-CoA (module M00307, complete in this genome):
Step 1: Pyruvate + Thiamin diphosphate => 2-(alpha-Hydroxyethyl)thiamine diphosphate. Pyruvate + Thiamin diphosphate <=> 2-(alpha-Hydroxyethyl)thiamine diphosphate + CO2 (R00014, EC 1.2.4.1). Catalysed by pyruvate dehydrogenase E1 component: aceE (FCN78_02225).
Step 2: 2-(alpha-Hydroxyethyl)thiamine diphosphate + Enzyme N6-(lipoyl)lysine <=> [Dihydrolipoyllysine-residue acetyltransferase] S-acetyldihydrolipoyllysine + Thiamin diphosphate (R03270, EC 1.2.4.1). Catalysed by pyruvate dehydrogenase E1 component: aceE.
Step 3: [Dihydrolipoyllysine-residue acetyltransferase] S-acetyldihydrolipoyllysine => Acetyl-CoA + Enzyme N6-(dihydrolipoyl)lysine. Acetyl-CoA + Enzyme N6-(dihydrolipoyl)lysine <=> CoA + [Dihydrolipoyllysine-residue acetyltransferase] S-acetyldihydrolipoyllysine (R02569, EC 2.3.1.12). Catalysed by pyruvate dehydrogenase E2 component (dihydrolipoyllysine-residue acetyltransferase): aceF (FCN78_02230).
- Alternative to steps 1-3: Pyruvate => Acetyl-CoA. Pyruvate + CoA + NAD+ <=> Acetyl-CoA + CO2 + NADH + H+ (R00209, EC 1.2.1.104). Catalysed by pyruvate dehydrogenase E1 component: aceE; dihydrolipoyl dehydrogenase: FCN78_01205, lpdA (FCN78_02235); pyruvate dehydrogenase E2 component (dihydrolipoyllysine-residue acetyltransferase): aceF.
Step 4: Enzyme N6-(dihydrolipoyl)lysine <=> Enzyme N6-(lipoyl)lysine. Enzyme N6-(dihydrolipoyl)lysine + NAD+ <=> Enzyme N6-(lipoyl)lysine + NADH + H+ (R07618, EC 1.8.1.4). Catalysed by dihydrolipoyl dehydrogenase: FCN78_01205, lpdA.

Lipoic acid biosynthesis, plants and bacteria, octanoyl-ACP => dihydrolipoyl-E2/H (module M00881, complete in this genome):
Step 1: Octanoyl-[acp] => [Lipoyl-carrier protein E2]-N6-octanoyl-L-lysine. Octanoyl-[acp] + Lipoyl-carrier protein E2 <=> [Lipoyl-carrier protein E2]-N6-octanoyl-L-lysine + Acyl-carrier protein (R12427, EC 2.3.1.181). Catalysed by lipoyl(octanoyl) transferase: lipB (FCN78_03665).
Step 2: [Lipoyl-carrier protein E2]-N6-octanoyl-L-lysine => Enzyme N6-(dihydrolipoyl)lysine. [Lipoyl-carrier protein E2]-N6-octanoyl-L-lysine + [Fe-S] cluster scaffold protein carrying a [4Fe-4S]2+ cluster + 2 S-Adenosyl-L-methionine + 2 Reduced [2Fe-2S] ferredoxin + 8 H+ <=> Enzyme N6-(dihydrolipoyl)lysine + [Fe-S] cluster scaffold protein + 2 Hydrogen sulfide + 4 Fe2+ + 2 L-Methionine + 2 5'-Deoxyadenosine + 2 Oxidized [2Fe-2S] ferredoxin (R12423, EC 2.8.1.8). Catalysed by lipoyl synthase: lipA (FCN78_03660).
Step 3: From the substrate of step 1: Octanoyl-[acp] => [Glycine cleavage system H]-N6-octanoyl-L-lysine. Octanoyl-[acp] + Glycine cleavage system H <=> [Glycine cleavage system H]-N6-octanoyl-L-lysine + Acyl-carrier protein (R12428, EC 2.3.1.181). Catalysed by lipoyl(octanoyl) transferase: lipB.
Step 4: [Glycine cleavage system H]-N6-octanoyl-L-lysine => Dihydrolipoylprotein. [Glycine cleavage system H]-N6-octanoyl-L-lysine + [Fe-S] cluster scaffold protein carrying a [4Fe-4S]2+ cluster + 2 S-Adenosyl-L-methionine + 2 Reduced [2Fe-2S] ferredoxin + 8 H+ <=> Dihydrolipoylprotein + [Fe-S] cluster scaffold protein + 2 Hydrogen sulfide + 4 Fe2+ + 2 L-Methionine + 2 5'-Deoxyadenosine + 2 Oxidized [2Fe-2S] ferredoxin (R12424, EC 2.8.1.8). Catalysed by lipoyl synthase: lipA.

Glycine cleavage system (module M00621, complete in this genome):
Step 1: Glycine + Lipoylprotein <=> [Protein]-S8-aminomethyldihydrolipoyllysine + CO2 (R03425, EC 1.4.4.2). Catalysed by glycine cleavage system P protein (glycine dehydrogenase): gcvP (FCN78_14275).
Step 2: [Protein]-S8-aminomethyldihydrolipoyllysine + Tetrahydrofolate <=> Dihydrolipoylprotein + 5,10-Methylenetetrahydrofolate + Ammonia (R04125, EC 2.1.2.10). Catalysed by glycine cleavage system T protein (aminomethyltransferase): gcvT (FCN78_14250).
Step 3: Dihydrolipoylprotein <=> Lipoylprotein. Dihydrolipoylprotein + NAD+ <=> Lipoylprotein + NADH + H+ (R03815, EC 1.8.1.4). Catalysed by dihydrolipoyl dehydrogenase: FCN78_01205, lpdA.
Step 4: From the substrate of step 2: Glycine + Tetrahydrofolate => Ammonia + 5,10-Methylenetetrahydrofolate. Glycine + Tetrahydrofolate + NAD+ <=> 5,10-Methylenetetrahydrofolate + Ammonia + CO2 + NADH + H+ (R01221, EC 1.4.1.27). Catalysed by glycine cleavage system P protein (glycine dehydrogenase): gcvP; dihydrolipoyl dehydrogenase: FCN78_01205, lpdA; glycine cleavage system T protein (aminomethyltransferase): gcvT; glycine cleavage system H protein: gcvH (FCN78_02655), gcvH (FCN78_14270).

Further reactions:
- 2-Oxoglutarate + Thiamin diphosphate => 3-Carboxy-1-hydroxypropyl-ThPP. 2-Oxoglutarate + Thiamin diphosphate <=> 3-Carboxy-1-hydroxypropyl-ThPP + CO2 (R00621, EC 1.2.4.2). Catalysed by 2-oxoglutarate dehydrogenase E1 component: sucA (FCN78_04720).
- 3-Carboxy-1-hydroxypropyl-ThPP + Enzyme N6-(lipoyl)lysine <=> [Dihydrolipoyllysine-residue succinyltransferase] S-succinyldihydrolipoyllysine + Thiamin diphosphate (R03316, EC 1.2.4.2). Catalysed by 2-oxoglutarate dehydrogenase E1 component: sucA.
- [Dihydrolipoyllysine-residue succinyltransferase] S-glutaryldihydrolipoyllysine => Enzyme N6-(dihydrolipoyl)lysine + Glutaryl-CoA. Glutaryl-CoA + Enzyme N6-(dihydrolipoyl)lysine <=> CoA + [Dihydrolipoyllysine-residue succinyltransferase] S-glutaryldihydrolipoyllysine (R02571, EC 2.3.1.61). Catalysed by 2-oxoglutarate dehydrogenase E2 component (dihydrolipoamide succinyltransferase): odhB (FCN78_04725).
- [Dihydrolipoyllysine-residue succinyltransferase] S-succinyldihydrolipoyllysine => Succinyl-CoA + Enzyme N6-(dihydrolipoyl)lysine. Succinyl-CoA + Enzyme N6-(dihydrolipoyl)lysine <=> CoA + [Dihydrolipoyllysine-residue succinyltransferase] S-succinyldihydrolipoyllysine (R02570, EC 2.3.1.61). Catalysed by 2-oxoglutarate dehydrogenase E2 component (dihydrolipoamide succinyltransferase): odhB.
- (R)-Lipoate => Lipoyl-AMP. ATP + (R)-Lipoate <=> Diphosphate + Lipoyl-AMP (R07770, EC 6.3.1.20). Catalysed by lipoate---protein ligase: FCN78_06495.
- Octanoic acid => [Lipoyl-carrier protein E2]-N6-octanoyl-L-lysine. ATP + Octanoic acid + Lipoyl-carrier protein E2 <=> [Lipoyl-carrier protein E2]-N6-octanoyl-L-lysine + AMP + Diphosphate (R12429, EC 6.3.1.20). Catalysed by lipoate---protein ligase: FCN78_06495.
- (R)-Lipoate => Lipoylprotein. ATP + (R)-Lipoate + Glycine cleavage system H <=> Lipoylprotein + AMP + Diphosphate (R12433, EC 6.3.1.20). Catalysed by lipoate---protein ligase: FCN78_06495.
- Dihydrolipoate => Dihydrolipoyl-AMP. ATP + Dihydrolipoate <=> Dihydrolipoyl-AMP + Diphosphate (R12434). Catalysed by lipoate---protein ligase: FCN78_06495.
- (R)-Lipoate => Enzyme N6-(lipoyl)lysine. ATP + (R)-Lipoate + Lipoyl-carrier protein E2 <=> Enzyme N6-(lipoyl)lysine + AMP + Diphosphate (R12449, EC 6.3.1.20). Catalysed by lipoate---protein ligase: FCN78_06495.

Modules complete in this genome:
- Glycine cleavage system (M00621)
- Pyruvate oxidation, pyruvate => acetyl-CoA (M00307)
- Lipoic acid biosynthesis, plants and bacteria, octanoyl-ACP => dihydrolipoyl-E2/H (M00881)
